A KEGG organism pathway
Organism: Neomoorella humiferrea (Prokaryotes > Bacteria > Clostridia > Neomoorella)
The steps and any description are KEGG's general ones. This genome's genes are matched to them by orthology.
Only part of this genome's gene assignments is listed here.

Interactions and regulation (reference wiring, genes placed by orthology):
  iscS_1/iscS_2 activates thiI.

Genes:
  mnmA (MHLNE_16830): tRNA-uridine 2-sulfurtransferase [K00566; EC 2.8.1.13]
  thiI (MHLNE_01910): tRNA uracil 4-sulfurtransferase [K03151; EC 2.8.1.4]
  moaC (MHLNE_21910): cyclic pyranopterin monophosphate synthase [K03637; EC 4.6.1.17]
  moaA_3 (MHLNE_21920): GTP 3',8-cyclase [K03639; EC 4.1.99.22]
  iscS_1 (MHLNE_01920): cysteine desulfurase [K04487; EC 2.8.1.7]
  iscS_2 (MHLNE_16850): cysteine desulfurase [K04487; EC 2.8.1.7]

Name of this pathway: Sulfur relay system - Neomoorella humiferrea
KEGG pathway mhui04122
Class: Genetic Information Processing > Folding, sorting and degradation
